A KEGG organism pathway
Organism: Desulforamulus reducens (Prokaryotes > Bacteria > Clostridia > Desulforamulus)
Genes are placed on KEGG's reference pathway by orthology. The organism may not use every step.

## Reactions
* D-Ribose 5-phosphate + D-Glyceraldehyde 3-phosphate + L-Glutamine => Pyridoxal phosphate. D-Ribose 5-phosphate + D-Glyceraldehyde 3-phosphate + L-Glutamine <=> Pyridoxal phosphate + L-Glutamate + 3 H2O + Orthophosphate (R10089, EC 4.3.3.6). Catalysed by pyridoxal 5'-phosphate synthase pdxS subunit: Dred_0010, Dred_0617, Dred_0415; pyridoxal 5'-phosphate synthase pdxT subunit: Dred_0011.
* O-Phospho-4-hydroxy-L-threonine => 4-Hydroxy-L-threonine. O-Phospho-4-hydroxy-L-threonine + H2O <=> 4-Hydroxy-L-threonine + Orthophosphate (R05086, EC 4.2.3.1). Catalysed by threonine synthase: Dred_1379, Dred_0615.

The pathway described above: Vitamin B6 metabolism - Desulforamulus reducens
KEGG pathway drm00750
Class: Metabolism > Metabolism of cofactors and vitamins

## Modules complete in this genome
* Pyridoxal phosphate biosynthesis, R5P + glyceraldehyde-3P + glutamine => pyridoxal-P (M00916)
